Citrate cycle (TCA cycle) in Cryptococcus neoformans
Subsystem of Cryptococcus neoformans var. grubii H99 (sysyboom/iCNG99), a genome-scale metabolic model of Cryptococcus neoformans. It holds 24 reactions and 27 genes.

1. isocitrate:NAD+ oxidoreductase (decarboxylating), EC 1.1.1.41, 1.1.1.286
   NAD+ + Isocitrate → NADH + CO2 + 2-Oxoglutarate  (mitochondria)
   Genes: CNAG_07851 or CNAG_07363
   Note: homology;annotation

2. oxalosuccinate carboxy-lyase (2-oxoglutarate-forming), EC 1.1.1.42
   Oxalosuccinate + H+ ⇌ CO2 + 2-Oxoglutarate  (mitochondria)
   Genes: CNAG_03920
   Note: homology;annotation

3. 2-Oxoglutarate:Thiamin diphosphate 2-oxidoreductase(decarboxylating, EC 1.2.4.2
   Thiamin diphosphate + H+ + 2-Oxoglutarate → CO2 + 3-Carboxy-1-hydroxypropyl-ThPP  (mitochondria)
   Genes: CNAG_03674
   Note: homology;annotation

4. 3-Carboxy-1-hydroxypropyl-ThPP:lipoamde, EC 1.2.4.2
   H+ + Enzyme N6-(lipoyl)lysine + 3-Carboxy-1-hydroxypropyl-ThPP → Thiamin diphosphate + [Dihydrolipoyllysine-residue succinyltransferase] S-succinyldihydrolipoyllysine  (mitochondria)
   Genes: CNAG_03674
   Note: homology;annotation

5. pyruvate:thiamin diphosphate acetaldehydetransferase (decarboxylating), EC 1.2.4.1, 2.2.1.6, 4.1.1.1
   Thiamin diphosphate + Pyruvate + H+ → CO2 + 2-(alpha-Hydroxyethyl)thiamine diphosphate  (mitochondria)
   Genes: CNAG_00268 or CNAG_06421 or CNAG_05059 or CNAG_04659 or CNAG_07660
   Note: homology;annotation;merlin

6. 2-(alpha-Hydroxyethyl)thiamine diphosphate:lipoamide, EC 1.2.4.1
   Enzyme N6-(lipoyl)lysine + 2-(alpha-Hydroxyethyl)thiamine diphosphate → Thiamin diphosphate + [Dihydrolipoyllysine-residue acetyltransferase] S-acetyldihydrolipoyllysine  (mitochondria)
   Genes: CNAG_05059 or CNAG_07660
   Note: homology;annotation

7. acetyl-CoA:enzyme N6-(dihydrolipoyl)lysine S-acetyltransferase, EC 2.3.1.12
   CoA + [Dihydrolipoyllysine-residue acetyltransferase] S-acetyldihydrolipoyllysine → Enzyme N6-(dihydrolipoyl)lysine + Acetyl-CoA  (mitochondria)
   Genes: CNAG_01120
   Note: homology;annotation

8. acetyl-CoA:oxaloacetate C-acetyltransferase (thioester-hydrolysing), EC 2.3.3.1, 2.3.3.3, 2.3.3.16
   Oxaloacetate + H2O + Acetyl-CoA → H+ + CoA + Citrate  (mitochondria)
   Genes: CNAG_00061
   Note: homology;annotation

9. citrate hydro-lyase (cis-aconitate-forming), EC 4.2.1.3
   Citrate ⇌ H2O + cis-Aconitate  (mitochondria)
   Genes: CNAG_01137 or CNAG_03427
   Note: homology;annotation

10. isocitrate hydro-lyase (cis-aconitate-forming), EC 4.2.1.3
   Isocitrate ⇌ H2O + cis-Aconitate  (mitochondria)
   Genes: CNAG_01137 or CNAG_03427
   Note: homology;annotation

11. enzyme N6-(dihydrolipoyl)lysine:NAD+ oxidoreductase, EC 1.8.1.4
   NAD+ + Enzyme N6-(dihydrolipoyl)lysine ⇌ NADH + H+ + Enzyme N6-(lipoyl)lysine  (mitochondria)
   Genes: CNAG_07004
   Note: homology;annotation

12. succinyl-CoA:enzyme N6-(dihydrolipoyl)lysine S-succinyltransferase, EC 2.3.1.61
   CoA + [Dihydrolipoyllysine-residue succinyltransferase] S-succinyldihydrolipoyllysine → Succinyl-CoA + H+ + Enzyme N6-(dihydrolipoyl)lysine  (mitochondria)
   Genes: CNAG_03596
   Note: homology;annotation

13. Succinate:CoA ligase (GDP-forming), EC 6.2.1.4
   Succinate + GTP + CoA ⇌ Succinyl-CoA + Orthophosphate + H+ + GDP  (mitochondria)
   Genes: CNAG_03375 or CNAG_00747
   Note: homology;annotation

14. Succinate:CoA ligase (IDP-forming), EC 6.2.1.4
   Succinate + ITP + CoA ⇌ Succinyl-CoA + Orthophosphate + IDP  (mitochondria)
   Genes: CNAG_03375 or CNAG_00747
   Note: homology;annotation

15. Succinate:CoA ligase (ADP-forming), EC 6.2.1.5
   Succinate + CoA + ATP ⇌ Succinyl-CoA + Orthophosphate + ADP  (mitochondria)
   Genes: CNAG_03375

16. succinate:quinone oxidoreductase, EC 1.3.5.1
   Ubiquinone + Succinate ⇌ Ubiquinol + Fumarate  (mitochondria)
   Genes: CNAG_06723 or CNAG_03226 or CNAG_07356 or CNAG_04189
   Note: homology;annotation

17. (S)-malate hydro-lyase (fumarate-forming), EC 4.2.1.2
   (S)-Malate ⇌ H2O + Fumarate  (mitochondria)
   Genes: CNAG_01657
   Note: homology;annotation

18. Pyruvate:carbon-dioxide ligase (ADP-forming), EC 6.4.1.1
   Pyruvate + HCO3- + ATP → Oxaloacetate + Orthophosphate + H+ + ADP  (cytoplasm)
   Genes: CNAG_05907
   Note: homology;annotation

19. ATP:oxaloacetate carboxy-lyase (transphosphorylating;phosphoenolpyruvate-forming), EC 4.1.1.49
   Oxaloacetate + ATP → Phosphoenolpyruvate + CO2 + ADP  (cytoplasm)
   Genes: CNAG_04217
   Note: homology;annotation

20. (S)-malate:NAD+ oxidoreductase, EC 1.1.1.37, 1.1.1.299
   NAD+ + (S)-Malate ⇌ Oxaloacetate + NADH + H+  (cytoplasm)
   Genes: CNAG_03266 or CNAG_03225
   Note: homology;annotation

21. acetyl-CoA:oxaloacetate C-acetyltransferase [(pro-S)-carboxymethyl-forming, ADP-phosphorylating], EC 2.3.3.8
   CoA + Citrate + ATP → Oxaloacetate + Orthophosphate + ADP + Acetyl-CoA  (cytoplasm)
   Genes: CNAG_04640
   Note: homology;annotation

22. Isocitrate:NADP+ oxidoreductase, EC 1.1.1.42
   NADP+ + Isocitrate ⇌ Oxalosuccinate + NADPH + H+  (mitochondria)
   Genes: CNAG_03920
   Note: homology;annotation

23. (S)-malate:NAD+ oxidoreductase, EC 1.1.1.37, 1.1.1.299
   NAD+ + (S)-Malate ⇌ Oxaloacetate + NADH + H+  (mitochondria)
   Genes: CNAG_03266 or CNAG_03225
   Note: homology;annotation

24. pyruvate:thiamin diphosphate acetaldehydetransferase (decarboxylating), EC 1.2.4.1, 2.2.1.6, 4.1.1.1
   Thiamin diphosphate + Pyruvate + H+ → CO2 + 2-(alpha-Hydroxyethyl)thiamine diphosphate  (cytoplasm)
   Genes: CNAG_00268 or CNAG_06421 or CNAG_05059 or CNAG_04659 or CNAG_07660
   Note: homology;annotation;merlin